A KEGG organism pathway
Organism: Kwoniella dendrophila (Eukaryotes > Fungi > Basidiomycetes > Tremellomycetes)
The steps and any description are KEGG's general ones. This genome's genes are matched to them by orthology.

[Reactions]
- Dolichyl phosphate D-mannose + [Protein]-L-serine <=> Dolichyl phosphate + G13027 (R07620, EC 2.4.1.109). Catalysed by dolichyl-phosphate-mannose-protein mannosyltransferase: L201_001636 (91092308), L201_002019 (91092691), L201_003805 (91094475).
- GDP-D-mannose + G13027 <=> GDP + G10737 (R09300, EC 2.4.1.-). Catalysed by alpha 1,2-mannosyltransferase: L201_004912 (91095582).
- GDP-D-mannose + G10737 <=> GDP + G10842 (R09301, EC 2.4.1.-). Catalysed by alpha 1,2-mannosyltransferase: L201_004912.

This pathway is Other types of O-glycan biosynthesis - Kwoniella dendrophila.
KEGG pathway kep00514
Class: Metabolism > Glycan biosynthesis and metabolism
